Organism: Miscanthus sinensis
Source: MapMan bin assignment (PLAZA 5.0)

Factor (4):
Misin01G336600, Misin02G327200, Misin03G342600, Misin04G369500

Factor (2):
Misin05G298400, Misin06G291600

Kinase (4):
Misin05G361900, Misin05G388200, Misin06G351900, Misin06G392400

MapMan bin: Protein biosynthesis > ribosome biogenesis > small ribosomal subunit (SSU) > SSU processome > pre-40S ribosomal subunit nuclear export
Identifier: 17.1.3.2.2
Parent bin: Protein biosynthesis > ribosome biogenesis > small ribosomal subunit (SSU) > SSU processome
Child terms with annotated genes: Protein biosynthesis > ribosome biogenesis > small ribosomal subunit (SSU) > SSU processome > pre-40S ribosomal subunit nuclear export > export factor (Ltv1) (4); Protein biosynthesis > ribosome biogenesis > small ribosomal subunit (SSU) > SSU processome > pre-40S ribosomal subunit nuclear export > export factor (Dim2) (2); Protein biosynthesis > ribosome biogenesis > small ribosomal subunit (SSU) > SSU processome > pre-40S ribosomal subunit nuclear export > protein kinase (RIO2) (4)
